Pathway: Sulfur metabolism - Octopus sinensis (East Asian common octopus)
KEGG pathway osn00920
Organism: Octopus sinensis (East Asian common octopus) (Eukaryotes > Animals > other Protostomes > Mollusks)
Projected from a reference pathway through KEGG orthologs, so not all of it need apply to this organism.
Class: Metabolism > Energy metabolism

Reactions
- Sulfate <=> Adenylyl sulfate. ATP + Sulfate <=> Diphosphate + Adenylyl sulfate (R00529, EC 2.7.7.4). Catalysed by 3'-phosphoadenosine 5'-phosphosulfate synthase: 115230644.
- Adenylyl sulfate => 3'-Phosphoadenylyl sulfate. ATP + Adenylyl sulfate <=> ADP + 3'-Phosphoadenylyl sulfate (R00509, EC 2.7.1.25). Catalysed by 3'-phosphoadenosine 5'-phosphosulfate synthase: 115230644.
- O-Acetyl-L-serine + Hydrogen sulfide => L-Cysteine. O-Acetyl-L-serine + Hydrogen sulfide <=> L-Cysteine + Acetate (R00897, EC 2.5.1.47). Catalysed by cysteine synthase: 115209067.
- 3'-Phosphoadenylyl sulfate => Adenylyl sulfate. 3'-Phosphoadenylyl sulfate + H2O <=> Adenylyl sulfate + Orthophosphate (R00508, EC 3.1.3.7). Catalysed by 3'(2'), 5'-bisphosphate nucleotidase: 115217475; Golgi-resident PAP phosphatase: 115215257.
- Sulfite => Sulfate. Sulfite + Oxygen + H2O <=> Sulfate + Hydrogen peroxide (R00533, EC 1.8.3.1). Catalysed by sulfite oxidase: 115211800.
- Hydrogen sulfide => S-Sulfanylglutathione. Hydrogen sulfide + Glutathione + Quinone <=> S-Sulfanylglutathione + Hydroquinone (R11929, EC 1.8.5.8). Catalysed by eukaryotic sulfide quinone oxidoreductase: 115219975.
- S-Sulfanylglutathione => Sulfite. S-Sulfanylglutathione + Oxygen + H2O <=> Glutathione + Sulfite (R08678, EC 1.13.11.18). Catalysed by sulfur dioxygenase: 115212093.
- Methanethiol => Hydrogen sulfide. Methanethiol + Oxygen + H2O <=> Hydrogen sulfide + Formaldehyde + Hydrogen peroxide (R01851, EC 1.8.3.4). Catalysed by methanethiol oxidase: 115222148.
- Thiosulfate => Sulfite. Thiosulfate + Cyanide ion <=> Sulfite + Thiocyanate (R01931, EC 2.8.1.1). Catalysed by thiosulfate/3-mercaptopyruvate sulfurtransferase: 115212806, 115213355, 115213494, 115227160.
